A KEGG organism pathway
Organism: Herpailurus yagouaroundi (jaguarundi) (Eukaryotes > Animals > Mammals > Carnivora)
Projected from a reference pathway through KEGG orthologs, so not all of it need apply to this organism.

Interactions and regulation (reference wiring, genes placed by orthology)
Key: -> activation, -| inhibition, => induced expression, =| repressed expression, --- binding, -+- dissociation, ..> indirect effect, -/- lost interaction, ... state change.
the complex of KLRD1 + 121038418 [KLRC1] group (121038418 [KLRC1], 121038419 [KLRC1], 121038947 [KLRC1], 121038948 [KLRC1]) -> PTPN6; PTPN11/121018849 [PTPN11]
PTPN11/121018849 [PTPN11] -| VAV1/VAV2/VAV3; LCP2; LAT/LAT2 (dephosphorylation)
LCP2 -> GRB2
GRB2 -> SOS2/SOS1
SOS2/SOS1 -> HRAS/KRAS/NRAS
HRAS/KRAS/NRAS -> BRAF/RAF1/ARAF
BRAF/RAF1/ARAF -> MAP2K1/MAP2K2 (phosphorylation)
MAP2K1/MAP2K2 -> MAPK3/MAPK1 (phosphorylation)
MAPK3/MAPK1 ..> TNF; CSF2; IFNG
IFNG -> IFNGR1/IFNGR2; IFNAR1 group (IFNAR1, IFNAR2, IFNGR1, IFNGR2)
IFNGR1/IFNGR2 ..> FAS
IFNAR1 group ..> TNFSF10
TNFSF10 -> 121023950 [TNFRSF10A_B]
VAV1/VAV2/VAV3 -> RAC1/RAC2/RAC3
RAC1/RAC2/RAC3 -> PAK1
PAK1 -> MAP2K1/MAP2K2 (phosphorylation)
LAT/LAT2 -> GRB2
PTPN6 -| VAV1/VAV2/VAV3; LCP2; LAT/LAT2 (dephosphorylation)
ICAM1/ICAM2 -> the complex of ITGAL + ITGB2
ICAM1/ICAM2 -> the complex of ITGB2 + ITGAL
the complex of ITGB2 + ITGAL -> PTK2B; VAV1/VAV2/VAV3
PTK2B -> RAC1/RAC2/RAC3
LCK -> TYROBP (phosphorylation)
TYROBP -> ZAP70; SYK
TYROBP --- KLRD1; NCR2
SYK -> PIK3CD group (PIK3CD, PIK3CB, PIK3CA, PIK3R2, PIK3R1, PIK3R3); SHC1 group (SHC1, SHC2, SHC3, SHC4)
SYK -> LCP2; LAT/LAT2; LAT (phosphorylation)
SHC1 group -> GRB2
PIK3CD group -> RAC1/RAC2/RAC3
LAT -> GRB2; PLCG1/PLCG2
ZAP70 -> PIK3CD group; SHC1 group
ZAP70 -> LCP2; LAT/LAT2; LAT (phosphorylation)
SH3BP2 --- VAV1/VAV2/VAV3; PLCG1/PLCG2
PLCG1/PLCG2 -> VAV1/VAV2/VAV3
FYN -> TYROBP; FCER1G; CD247 (phosphorylation)
CD247 -> ZAP70; SYK
CD247 --- 121023436 [NCR1]; 121020853 [FCGR3]; NCR3
FCER1G -> ZAP70; SYK
FCER1G --- 121023436 [NCR1]; 121020853 [FCGR3]; NCR3
RAET1E -> KLRK1
CD48 -> CD244
CD244 -> SH2D1B; SH2D1A; LAT
SH2D1A -> FYN
FYN -> CD244 (phosphorylation)
HCST -> PLCG1/PLCG2; PIK3CD group; GRB2
HCST --- KLRK1
PPP3CA group (PPP3CA, PPP3CB, PPP3CC, PPP3R1, PPP3R2) -> NFATC2/NFATC1 (dephosphorylation)
NFATC2/NFATC1 ..> TNF; CSF2
IFNG group (IFNG, 121034395 [IFNA], 121035166 [IFNA], 121034394 [IFNB]) -> IFNAR1 group
FASLG -> FAS
121031586 [GZMB]/121031587 [GZMB] -> CASP3; BID

Genes
PIK3CD (121020585): phosphatidylinositol 4,5-bisphosphate 3-kinase catalytic subunit delta isoform isoform X1 [K00922; EC 2.7.1.153]
PIK3CB (121033733): phosphatidylinositol 4,5-bisphosphate 3-kinase catalytic subunit beta isoform [K00922; EC 2.7.1.153]
PIK3CA (121034018): phosphatidylinositol 4,5-bisphosphate 3-kinase catalytic subunit alpha isoform [K00922; EC 2.7.1.153]
PLCG1 (121012188): 1-phosphatidylinositol 4,5-bisphosphate phosphodiesterase gamma-1 isoform X1 [K01116; EC 3.1.4.11]
121031586: granzyme B [K01353; EC 3.4.21.79]
121031587: granzyme B [K01353; EC 3.4.21.79]
CASP3 (121039672): caspase-3 isoform X1 [K02187; EC 3.4.22.56]
PIK3R2 (121011002): phosphatidylinositol 3-kinase regulatory subunit beta [K02649]
PIK3R1 (121014969): phosphatidylinositol 3-kinase regulatory subunit alpha isoform X1 [K02649]
PIK3R3 (121027050): phosphatidylinositol 3-kinase regulatory subunit gamma [K02649]
PRKCA (121015308): protein kinase C alpha type isoform X1 [K02677; EC 2.7.11.13]
HRAS (121022826): GTPase HRas isoform X1 [K02833]
SOS2 (121031737): son of sevenless homolog 2 isoform X1 [K03099]
SOS1 (121044367): son of sevenless homolog 1 isoform X1 [K03099]
TNF (121022312): tumor necrosis factor [K03156]
PPP3CA (121031929): serine/threonine-protein phosphatase 2B catalytic subunit alpha isoform isoform X1 [K04348; EC 3.1.3.16]
PPP3CB (121036791): serine/threonine-protein phosphatase 2B catalytic subunit beta isoform isoform X1 [K04348; EC 3.1.3.16]
PPP3CC (121039877): serine/threonine-protein phosphatase 2B catalytic subunit gamma isoform isoform X1 [K04348; EC 3.1.3.16]
GRB2 (121017912): growth factor receptor-bound protein 2 [K04364]
BRAF (121028241): serine/threonine-protein kinase B-raf isoform X1 [K04365; EC 2.7.11.1]
RAF1 (121041241): RAF proto-oncogene serine/threonine-protein kinase isoform X1 [K04366; EC 2.7.11.1]
MAP2K1 (121041863): dual specificity mitogen-activated protein kinase kinase 1 isoform X1 [K04368; EC 2.7.12.2]
MAP2K2 (121021465): dual specificity mitogen-activated protein kinase kinase 2 isoform X1 [K04369; EC 2.7.12.2]
MAPK3 (121022226): mitogen-activated protein kinase 3 [K04371; EC 2.7.11.24]
MAPK1 (121023018): mitogen-activated protein kinase 1 [K04371; EC 2.7.11.24]
FASLG (121015025): tumor necrosis factor ligand superfamily member 6 [K04389]
FAS (121016588): tumor necrosis factor receptor superfamily member 6 isoform X1 [K04390]
RAC1 (121017559): ras-related C3 botulinum toxin substrate 1 isoform X1 [K04392]
PAK1 (121039327): serine/threonine-protein kinase PAK 1 [K04409; EC 2.7.11.1]
NFATC1 (121033234): nuclear factor of activated T-cells, cytoplasmic 1 [K04446]
IFNG (121041076): interferon gamma [K04687]
TNFSF10 (121033998): tumor necrosis factor ligand superfamily member 10 [K04721]
121023950: tumor necrosis factor receptor superfamily member 10A/B [K04722]
BID (121021909): BH3-interacting domain death agonist [K04726]
IFNAR1 (121035993): LOW QUALITY PROTEIN: interferon alpha/beta receptor 1 [K05130]
IFNAR2 (121035995): interferon alpha/beta receptor 2 isoform X1 [K05131]
IFNGR1 (121013404): interferon gamma receptor 1 [K05132]
IFNGR2 (121035991): interferon gamma receptor 2 [K05133]
121034395: interferon alpha [K05414]
121035166: interferon alpha [K05414]
121034394: interferon beta [K05415]
CSF2 (121010878): granulocyte-macrophage colony-stimulating factor [K05427]
PTPN6 (121021913): tyrosine-protein phosphatase non-receptor type 6 isoform X1 [K05697; EC 3.1.3.48]
FYN (121029911): tyrosine-protein kinase Fyn isoform X1 [K05703; EC 2.7.10.2]
ITGAL (121022236): integrin alpha-L isoform X1 [K05718]
VAV1 (121014117): proto-oncogene vav [K05730]
VAV2 (121021239): guanine nucleotide exchange factor VAV2 [K05730]
VAV3 (121027595): guanine nucleotide exchange factor VAV3 isoform X1 [K05730]
SYK (121013735): tyrosine-protein kinase SYK isoform X1 [K05855; EC 2.7.10.2]
LCK (121025386): lymphocyte cell-specific protein tyrosine kinase [K05856; EC 2.7.10.2]
PLCG2 (121009974): 1-phosphatidylinositol 4,5-bisphosphate phosphodiesterase gamma-2 [K05859; EC 3.1.4.11]
PTK2B (121022204): protein-tyrosine kinase 2-beta isoform X1 [K05871; EC 2.7.10.2]
PPP3R1 (121019078): calcineurin subunit B type 1 isoform X1 [K06268]
PPP3R2 (121034769): calcineurin subunit B type 2 [K06268]
SHC1 (121015654): SHC-transforming protein 1 isoform X1 [K06279]
CD247 (121015079): T-cell surface glycoprotein CD3 zeta chain isoform X1 [K06453]
121020853: low affinity immunoglobulin gamma Fc region receptor III-like isoform X1 [K06463]
ITGB2 (121035856): integrin beta-2 isoform X1 [K06464]
CD48 (121015497): CD48 antigen [K06479]
ICAM1 (121013964): intercellular adhesion molecule 1 isoform X1 [K06490]
KLRD1 (121038950): natural killer cells antigen CD94 isoform X1 [K06516]
ICAM2 (121015271): intercellular adhesion molecule 2 [K06523]
121038418: killer cell lectin-like receptor subfamily C1 [K06541]
121038419: killer cell lectin-like receptor subfamily C1 [K06541]
121038947: killer cell lectin-like receptor subfamily C1 [K06541]
121038948: killer cell lectin-like receptor subfamily C1 [K06541]
CD244 (121015494): natural killer cell receptor 2B4 [K06582]
KLRK1 (121038949): killer cell lectin-like receptor subfamily K member 1 [K06728]
121023436: natural cytotoxicity triggering receptor 1 [K06741]
NCR2 (121029242): natural cytotoxicity triggering receptor 2 [K06742]
NCR3 (121022348): natural cytotoxicity triggering receptor 3 [K06743]
PTPN11 (121010320): tyrosine-protein phosphatase non-receptor type 11 isoform X1 [K07293; EC 3.1.3.48]
121018849: tyrosine-protein phosphatase non-receptor type 11 [K07293; EC 3.1.3.48]
ZAP70 (121016390): tyrosine-protein kinase ZAP-70 [K07360; EC 2.7.10.2]
LCP2 (121010762): lymphocyte cytosolic protein 2 isoform X1 [K07361]
LAT (121022491): linker for activation of T-cells family member 1 isoform X1 [K07362]
PRF1 (121036746): perforin-1 isoform X1 [K07818]
KRAS (121038809): GTPase KRas isoform X1 [K07827]
NRAS (121027738): GTPase NRas [K07828]
RAC2 (121040395): ras-related C3 botulinum toxin substrate 2 isoform X1 [K07860]
RAC3 (121018087): ras-related C3 botulinum toxin substrate 3 [K07861]
FCER1G (121015482): high affinity immunoglobulin epsilon receptor subunit gamma [K07983]
SH3BP2 (121039248): SH3-domain binding protein 2 [K07984]
RAET1E (121013325): retinoic acid early transcript 1 [K07987]
HCST (121011541): hematopoietic cell signal transducer [K07988]
SH2D1B (121020890): SH2 domain-containing protein 1B [K07989]
SH2D1A (121025409): SH2 domain-containing protein 1A [K07990]
TYROBP (121011536): TYRO protein tyrosine kinase binding protein [K07992]
ARAF (121026094): serine/threonine-protein kinase A-Raf [K08845; EC 2.7.11.1]
NFATC2 (121019973): nuclear factor of activated T-cells, cytoplasmic 2 isoform X1 [K17332]
SHC2 (121021890): SHC-transforming protein 2 [K17447]
SHC3 (121013551): SHC-transforming protein 3 [K17448]
SHC4 (121041673): SHC-transforming protein 4 [K17449]
PRKCB (121019369): protein kinase C beta type isoform X1 [K19662; EC 2.7.11.13]
PRKCG (121018827): protein kinase C gamma type isoform X1 [K19663; EC 2.7.11.13]
LAT2 (121017748): linker for activation of T-cells family member 2 [K26356]

Name of this pathway: Natural killer cell mediated cytotoxicity - Herpailurus yagouaroundi (jaguarundi)
KEGG pathway pyu04650
Class: Organismal Systems > Immune system

Natural killer (NK) cells are lymphocytes of the innate immune system that are involved in early defenses against both allogeneic (nonself) cells and autologous cells undergoing various forms of stress, such as infection with viruses, bacteria, or parasites or malignant transformation. Although NK cells do not express classical antigen receptors of the immunoglobulin gene family, such as the antibodies produced by B cells or the T cell receptor expressed by T cells, they are equipped with various receptors whose engagement allows them to discriminate between target and nontarget cells. Activating receptors bind ligands on the target cell surface and trigger NK cell activation and target cell lysis. However Inhibitory receptors recognize MHC class I molecules (HLA) and inhibit killing by NK cells by overruling the actions of the activating receptors. This inhibitory signal is lost when the target cells do not express MHC class I and perhaps also in cells infected with virus, which might inhibit MHC class I exprssion or alter its conformation. The mechanism of NK cell killing is the same as that used by the cytotoxic T cells generated in an adaptive immune response; cytotoxic granules are released onto the surface of the bound target cell, and the effector proteins they contain penetrate the cell membrane and induce programmed cell death.
